Organism: Tripterygium wilfordii
Source: MapMan bin assignment (PLAZA 5.0)

Medium-chain acyl-ACP synthetase (1):
TWI09G0239

MapMan bin: Lipid metabolism > fatty acid biosynthesis > plastidial fatty acid synthase (ptFAS) system > elongation of exogenous fatty acid chains
Identifier: 5.1.4.6
Parent bin: Lipid metabolism > fatty acid biosynthesis > plastidial fatty acid synthase (ptFAS) system
Child terms with annotated genes: Lipid metabolism > fatty acid biosynthesis > plastidial fatty acid synthase (ptFAS) system > elongation of exogenous fatty acid chains > medium-chain acyl-ACP synthetase (1)
